Fatty acid biosynthesis in Phtheirospermum japonicum

Class: Lipid metabolism. Proteins placed by automatic annotation (unreviewed entries).

Member: beta-ketoacyl-[acyl-carrier-protein] synthase III (EC 2.3.1.180). Genes: PHJA_001471600 (A0A830C517), PHJA_002503400 (A0A830D8X2)
  malonyl-[ACP] + acetyl-CoA + H(+) = 3-oxobutanoyl-[ACP] + CO2 + CoA [RHEA:12080]
Member: very-long-chain 3-oxoacyl-CoA synthase (EC 2.3.1.199). Genes: PHJA_000036300 (A0A830B1Z1), PHJA_000380300 (A0A830B8X7), PHJA_000358800 (A0A830BDX3), PHJA_000674300 (A0A830BEE2), PHJA_000732000 (A0A830BI75), PHJA_000750100 (A0A830BIP1), PHJA_000678100 (A0A830BKZ9), PHJA_000750200 (A0A830BPA9), PHJA_000961000 (A0A830BWB5), PHJA_001535300 (A0A830C2R2), PHJA_001535200 (A0A830C4C0), PHJA_001999900 (A0A830CFW0), PHJA_002100700 (A0A830CJS5), PHJA_001981700 (A0A830CM44), PHJA_001986200 (A0A830CRC9), PHJA_002485600 (A0A830CS74), PHJA_002502600 (A0A830CSP4), PHJA_002346900 (A0A830CSP9), PHJA_002063200 (A0A830CTJ6), PHJA_002891900 (A0A830D4J2), PHJA_002989800 (A0A830D7D8)
  a very-long-chain acyl-CoA + malonyl-CoA + H(+) = a very-long-chain 3-oxoacyl-CoA + CO2 + CoA [RHEA:32727]
Member: very-long-chain (3R)-3-hydroxyacyl-CoA dehydratase (EC 4.2.1.134). Genes: PHJA_000244100 (A0A830B7L1), PHJA_000379000 (A0A830BAW3), PHJA_000733000 (A0A830BI84), PHJA_002210800 (A0A830CSQ3), PHJA_002958700 (A0A830D8Q0)
  a very-long-chain (3R)-3-hydroxyacyl-CoA = a very-long-chain (2E)-enoyl-CoA + H2O [RHEA:45812]
Other members. Genes: PHJA_000843500 (A0A830BI01), PHJA_001149900 (A0A830C743), PHJA_002370600 (A0A830D540)
